Peptidoglycan biosynthesis in Anoxybacillus kestanbolensis

Class: Cell wall biogenesis. Proteins placed by automatic annotation (unreviewed entries).

Member: D-alanine--D-alanine ligase (EC 6.3.2.4). Genes: ddl (BO219_12590, A0A1V3FGJ1)
  2 D-alanine + ATP = D-alanyl-D-alanine + ADP + phosphate + H(+) [RHEA:11224]
Member: UDP-N-acetylmuramate dehydrogenase (EC 1.3.1.98). Genes: murB (BO219_10510, A0A1V3FJK7)
  UDP-N-acetyl-alpha-D-muramate + NADP(+) = UDP-N-acetyl-3-O-(1-carboxyvinyl)-alpha-D-glucosamine + NADPH + H(+) [RHEA:12248]
Member: glutamate racemase (EC 5.1.1.3). Genes: murI (BO219_01425, A0A1V3FVB6)
  L-glutamate = D-glutamate [RHEA:12813]
Member: UDP-N-acetylmuramoyl-L-alanine--D-glutamate ligase (EC 6.3.2.9). Genes: murD (BO219_10525, A0A1V3FJE9)
  UDP-N-acetyl-alpha-D-muramoyl-L-alanine + D-glutamate + ATP = UDP-N-acetyl-alpha-D-muramoyl-L-alanyl-D-glutamate + ADP + phosphate + H(+) [RHEA:16429]
Member: UDP-N-acetylglucosamine 1-carboxyvinyltransferase (EC 2.5.1.7). Genes: murA (BO219_08310, A0A1V3FNL3), murA (BO219_08110, A0A1V3FNR2)
  phosphoenolpyruvate + UDP-N-acetyl-alpha-D-glucosamine = UDP-N-acetyl-3-O-(1-carboxyvinyl)-alpha-D-glucosamine + phosphate [RHEA:18681]
Member: UDP-N-acetylmuramate--L-alanine ligase (EC 6.3.2.8). Genes: murC (BO219_08875, A0A1V3FLQ8)
  UDP-N-acetyl-alpha-D-muramate + L-alanine + ATP = UDP-N-acetyl-alpha-D-muramoyl-L-alanine + ADP + phosphate + H(+) [RHEA:23372]
Member: UDP-N-acetylmuramoyl-L-alanyl-D-glutamate--2,6-diaminopimelate ligase (EC 6.3.2.13). Genes: murE (BO219_10535, A0A1V3FJE8)
  UDP-N-acetyl-alpha-D-muramoyl-L-alanyl-D-glutamate + meso-2,6-diaminopimelate + ATP = UDP-N-acetyl-alpha-D-muramoyl-L-alanyl-gamma-D-glutamyl-meso-2,6-diaminopimelate + ADP + phosphate + H(+) [RHEA:23676]
Member: UDP-N-acetylmuramoyl-tripeptide--D-alanyl-D-alanine ligase (EC 6.3.2.10). Genes: murF (BO219_12595, A0A1V3FGF9)
  D-alanyl-D-alanine + UDP-N-acetyl-alpha-D-muramoyl-L-alanyl-gamma-D-glutamyl-meso-2,6-diaminopimelate + ATP = UDP-N-acetyl-alpha-D-muramoyl-L-alanyl-gamma-D-glutamyl-meso-2,6-diaminopimeloyl-D-alanyl-D-alanine + ADP + phosphate + H(+) [RHEA:28374]
Member: phospho-N-acetylmuramoyl-pentapeptide-transferase (EC 2.7.8.13). Genes: mraY (BO219_10530, A0A1V3FJH6)
  UDP-N-acetyl-alpha-D-muramoyl-L-alanyl-gamma-D-glutamyl-meso-2,6-diaminopimeloyl-D-alanyl-D-alanine + di-trans,octa-cis-undecaprenyl phosphate = di-trans,octa-cis-undecaprenyl diphospho-N-acetyl-alpha-D-muramoyl-L-alanyl-D-glutamyl-meso-2,6-diaminopimeloyl-D-alanyl-D-alanine + UMP [RHEA:28386]
Member: undecaprenyldiphospho-muramoylpentapeptide beta-N-acetylglucosaminyltransferase (EC 2.4.1.227). Genes: murG (BO219_10515, A0A1V3FJL7)
  di-trans,octa-cis-undecaprenyl diphospho-N-acetyl-alpha-D-muramoyl-L-alanyl-D-glutamyl-meso-2,6-diaminopimeloyl-D-alanyl-D-alanine + UDP-N-acetyl-alpha-D-glucosamine = di-trans,octa-cis-undecaprenyl diphospho-[N-acetyl-alpha-D-glucosaminyl-(1->4)]-N-acetyl-alpha-D-muramoyl-L-alanyl-D-glutamyl-meso-2,6-diaminopimeloyl-D-alanyl-D-alanine + UDP + H(+) [RHEA:31227]
Other members. Genes: BO219_10545 (A0A1V3FJN8), BO219_10540 (A0A1V3FKM8), BO219_08580 (A0A1V3FMP2), BO219_05290 (A0A1V3FSX1), BO219_05560 (A0A1V3FT74), BO219_06015 (A0A1V3FTI5), BO219_06655 (A0A1V3FU35)
